A KEGG organism pathway
Organism: Candidatus Methylospira mobilis (Prokaryotes > Bacteria > other Gammaproteobacteria > Methylospira)
Projected from a reference pathway through KEGG orthologs, so not all of it need apply to this organism.

[Reaction sequence 1]
(1) L-Glutamate => L-Glutamyl-tRNA(Glu). tRNA(Glu) + L-Glutamate + ATP <=> L-Glutamyl-tRNA(Glu) + Diphosphate + AMP (R05578, EC 6.1.1.17). Catalysed by glutamyl-tRNA synthetase: gltX (F6R98_08585).
(2) L-Glutamyl-tRNA(Glu) => (S)-4-Amino-5-oxopentanoate. L-Glutamyl-tRNA(Glu) + NADPH + H+ <=> (S)-4-Amino-5-oxopentanoate + tRNA(Glu) + NADP+ (R04109, EC 1.2.1.70). Catalysed by glutamyl-tRNA reductase: F6R98_14935.
(3) (S)-4-Amino-5-oxopentanoate => 5-Aminolevulinate. 5-Aminolevulinate <=> (S)-4-Amino-5-oxopentanoate (R02272, EC 5.4.3.8). Catalysed by glutamate-1-semialdehyde 2,1-aminomutase: hemL (F6R98_14745), F6R98_10970.
(4) 5-Aminolevulinate => Porphobilinogen. 2 5-Aminolevulinate <=> Porphobilinogen + 2 H2O (R00036, EC 4.2.1.24). Catalysed by porphobilinogen synthase: hemB (F6R98_15245).
(5) Porphobilinogen => Hydroxymethylbilane. 4 Porphobilinogen + H2O <=> Hydroxymethylbilane + 4 Ammonia (R00084, EC 2.5.1.61). Catalysed by hydroxymethylbilane synthase: hemC (F6R98_20365).
(6) Hydroxymethylbilane => Uroporphyrinogen III. Hydroxymethylbilane <=> Uroporphyrinogen III + H2O (R03165, EC 4.2.1.75). Catalysed by uroporphyrinogen-III synthase: F6R98_20370.
(7) Uroporphyrinogen III => Coproporphyrinogen III. Uroporphyrinogen III <=> Coproporphyrinogen III + 4 CO2 (R03197, EC 4.1.1.37). Catalysed by uroporphyrinogen decarboxylase: hemE (F6R98_07385), F6R98_15460.
(8) Coproporphyrinogen III => Protoporphyrinogen IX. Coproporphyrinogen III + Oxygen <=> Protoporphyrinogen IX + 2 CO2 + 2 H2O (R03220, EC 1.3.3.3). Catalysed by coproporphyrinogen III oxidase: hemF (F6R98_09380).
(9) Protoporphyrinogen IX => Protoporphyrin. Protoporphyrinogen IX + 3 Acceptor <=> Protoporphyrin + 3 Reduced acceptor (R12605, EC 1.3.99.-). Catalysed by protoporphyrinogen IX oxidase: hemJ (F6R98_08105).
(10) Protoporphyrin => Heme. Protoporphyrin + Fe2+ <=> Heme + 2 H+ (R00310, EC 4.98.1.1). Catalysed by protoporphyrin/coproporphyrin ferrochelatase: F6R98_12610.

[Reaction sequence 2]
(1) Cob(II)yrinate a,c diamide => Adenosyl cobyrinate a,c diamide. 2 ATP + 2 Cob(II)yrinate a,c diamide + [Reduced NADPH---hemoprotein reductase] <=> 2 Triphosphate + 2 Adenosyl cobyrinate a,c diamide + [Oxidized NADPH---hemoprotein reductase] (R12184, EC 2.5.1.17). Catalysed by cob(I)alamin adenosyltransferase: cobO (F6R98_12900).
(2) Adenosyl cobyrinate a,c diamide => Adenosyl cobyrinate hexaamide. Adenosyl cobyrinate a,c diamide + 4 L-Glutamine + 4 ATP + 4 H2O <=> Adenosyl cobyrinate hexaamide + 4 L-Glutamate + 4 Orthophosphate + 4 ADP (R05225, EC 6.3.5.10). Catalysed by adenosylcobyric acid synthase: F6R98_02365.
(3) Adenosyl cobyrinate hexaamide => Adenosyl cobinamide. ATP + Adenosyl cobyrinate hexaamide + (R)-1-Aminopropan-2-ol <=> ADP + Orthophosphate + Adenosyl cobinamide (R07302, EC 6.3.1.10). Catalysed by cobalamin biosynthesis protein CobC: F6R98_12925; adenosylcobinamide-phosphate synthase: F6R98_12920.
(4) Adenosyl cobinamide => Adenosyl cobinamide phosphate. Adenosyl cobinamide + ATP <=> Adenosyl cobinamide phosphate + ADP (R05221, EC 2.7.1.156). Catalysed by adenosylcobinamide kinase / adenosylcobinamide-phosphate guanylyltransferase: cobU (F6R98_02370). Alternatively: Adenosyl cobinamide + GTP <=> Adenosyl cobinamide phosphate + GDP (R06558, EC 2.7.1.156). Catalysed by adenosylcobinamide kinase / adenosylcobinamide-phosphate guanylyltransferase: cobU.
* Alternative to steps 3-4: Adenosyl cobyrinate hexaamide => Adenosyl cobinamide phosphate. Adenosyl cobyrinate hexaamide + D-1-Aminopropan-2-ol O-phosphate + ATP <=> Adenosyl cobinamide phosphate + ADP + Orthophosphate (R06529, EC 6.3.1.10). Catalysed by cobalamin biosynthesis protein CobC: F6R98_12925; adenosylcobinamide-phosphate synthase: F6R98_12920.
(5) Adenosyl cobinamide phosphate => Adenosine-GDP-cobinamide. Adenosyl cobinamide phosphate + GTP <=> Adenosine-GDP-cobinamide + Diphosphate (R05222, EC 2.7.7.62). Catalysed by adenosylcobinamide kinase / adenosylcobinamide-phosphate guanylyltransferase: cobU.
(6) New starting compound: Dimethylbenzimidazole => N1-(5-Phospho-alpha-D-ribosyl)-5,6-dimethylbenzimidazole. Nicotinate D-ribonucleotide + Dimethylbenzimidazole <=> Nicotinate + N1-(5-Phospho-alpha-D-ribosyl)-5,6-dimethylbenzimidazole + H+ (R04148, EC 2.4.2.21). Catalysed by nicotinate-nucleotide--dimethylbenzimidazole phosphoribosyltransferase: cobT (F6R98_10055).
(7) N1-(5-Phospho-alpha-D-ribosyl)-5,6-dimethylbenzimidazole => alpha-Ribazole. N1-(5-Phospho-alpha-D-ribosyl)-5,6-dimethylbenzimidazole + H2O <=> alpha-Ribazole + Orthophosphate (R04594, EC 3.1.3.73). Catalysed by alpha-ribazole phosphatase: F6R98_10050.
(8) Adenosine-GDP-cobinamide + alpha-Ribazole => Cobamide coenzyme. Cobamide coenzyme + GMP <=> Adenosine-GDP-cobinamide + alpha-Ribazole (R05223, EC 2.7.8.26). Catalysed by adenosylcobinamide-GDP ribazoletransferase: F6R98_12915.

[Reaction sequence 3]
(1) L-Glutamyl-tRNA(Glu) => (S)-4-Amino-5-oxopentanoate. Reaction R04109 (F6R98_14935), as in step 2 of reaction sequence 1.
(2) (S)-4-Amino-5-oxopentanoate => 5-Aminolevulinate. Reaction R02272 (hemL, F6R98_10970), as in step 3 of reaction sequence 1.
(3) 5-Aminolevulinate => Porphobilinogen. Reaction R00036 (hemB), as in step 4 of reaction sequence 1.
(4) Porphobilinogen => Hydroxymethylbilane. Reaction R00084 (hemC), as in step 5 of reaction sequence 1.
(5) Hydroxymethylbilane => Uroporphyrinogen III. Reaction R03165 (F6R98_20370), as in step 6 of reaction sequence 1.
(6) Uroporphyrinogen III => Precorrin 2. 2 S-Adenosyl-L-methionine + Uroporphyrinogen III <=> 2 S-Adenosyl-L-homocysteine + Precorrin 2 (R03194, EC 2.1.1.107). Catalysed by uroporphyrin-III C-methyltransferase / precorrin-2 dehydrogenase / sirohydrochlorin ferrochelatase: cobA (F6R98_02595); uroporphyrin-III C-methyltransferase: F6R98_20375.
(7) Precorrin 2 => Sirohydrochlorin. Precorrin 2 + NAD+ <=> Sirohydrochlorin + NADH + H+ (R03947, EC 1.3.1.76). Catalysed by uroporphyrin-III C-methyltransferase / precorrin-2 dehydrogenase / sirohydrochlorin ferrochelatase: cobA.
(8) Sirohydrochlorin => Siroheme. Siroheme + 2 H+ <=> Fe2+ + Sirohydrochlorin (R02864, EC 4.99.1.4). Catalysed by uroporphyrin-III C-methyltransferase / precorrin-2 dehydrogenase / sirohydrochlorin ferrochelatase: cobA.

[Reaction sequence 4 (genes listed for only part of it)]
(1) Uroporphyrinogen III => Precorrin 2. Reaction R03194 (cobA, F6R98_20375), as in step 6 of reaction sequence 3.
(2) Precorrin 2 => Sirohydrochlorin. Reaction R03947 (cobA), as in step 7 of reaction sequence 3.
(3) Sirohydrochlorin => Cobalt-sirohydrochlorin. Sirohydrochlorin + Cobalt ion <=> Cobalt-sirohydrochlorin + 2 H+ (R05807, EC 4.99.1.3). Catalysed by sirohydrochlorin cobaltochelatase: F6R98_12170.
(4) Cobalt-sirohydrochlorin => Cobalt-factor III. Cobalt-sirohydrochlorin + S-Adenosyl-L-methionine <=> Cobalt-factor III + S-Adenosyl-L-homocysteine (R05808, EC 2.1.1.151). Catalysed by precorrin-2/cobalt-factor-2 C20-methyltransferase: cobI (F6R98_12190).
(5) Cobalt-factor III => Cobalt-precorrin 4. S-Adenosyl-L-methionine + Cobalt-factor III + Reduced acceptor <=> S-Adenosyl-L-homocysteine + Cobalt-precorrin 4 + Acceptor (R11580, EC 2.1.1.272). Catalysed by precorrin-3B C17-methyltransferase / cobalt-factor III methyltransferase: cobJ (F6R98_12210).
(6) Cobalt-precorrin 4 => Cobalt-precorrin 5A. Cobalt-precorrin 4 + S-Adenosyl-L-methionine <=> Cobalt-precorrin 5A + S-Adenosyl-L-homocysteine (R05810, EC 2.1.1.271). Catalysed by precorrin-4/cobalt-precorrin-4 C11-methyltransferase: cobM (F6R98_12165).
(7) Cobalt-precorrin 5A => Cobalt-precorrin 5B. Cobalt-precorrin 5A + H2O <=> Cobalt-precorrin 5B + Acetaldehyde (R07772, EC 3.7.1.12). Catalysed by cobalt-precorrin 5A hydrolase: F6R98_12200, F6R98_12205.
(8) Cobalt-precorrin 5B => Cobalt-precorrin 6. Cobalt-precorrin 5B + S-Adenosyl-L-methionine <=> Cobalt-precorrin 6 + S-Adenosyl-L-homocysteine (R07773, EC 2.1.1.195). Catalysed by cobalt-precorrin-5B (C1)-methyltransferase: F6R98_12180.
(9) Cobalt-precorrin 6 => Cobalt-dihydro-precorrin 6. Reaction R05812. No gene is listed for this step.
(10) Cobalt-dihydro-precorrin 6 => Cobalt-precorrin 7. Cobalt-dihydro-precorrin 6 + S-Adenosyl-L-methionine <=> Cobalt-precorrin 7 + S-Adenosyl-L-homocysteine + CO2 (R07774, EC 2.1.1.196). Catalysed by precorrin-6B C5,15-methyltransferase / cobalt-precorrin-6B C5,C15-methyltransferase: cbiE (F6R98_12185).
(11) Cobalt-precorrin 7 => Cobalt-precorrin 8. Cobalt-precorrin 7 + S-Adenosyl-L-methionine <=> Cobalt-precorrin 8 + S-Adenosyl-L-homocysteine (R07775, EC 2.1.1.289). Catalysed by precorrin-6B C5,15-methyltransferase / cobalt-precorrin-6B C5,C15-methyltransferase: cbiE.
(12) Cobalt-precorrin 8 <=> Cobyrinate (R05814, EC 5.4.99.60). Catalysed by precorrin-8X/cobalt-precorrin-8 methylmutase: F6R98_12175.
(13) Cobyrinate => Cob(II)yrinate a,c diamide. Cobyrinate + 2 L-Glutamine + 2 ATP + 2 H2O <=> Cob(II)yrinate a,c diamide + 2 L-Glutamate + 2 ADP + 2 Orthophosphate (R05815, EC 6.3.5.11). Catalysed by cobyrinic acid a,c-diamide synthase: F6R98_12895.

[Reaction sequence 5 (genes listed for only part of it)]
(1) Uroporphyrinogen III => Precorrin 2. Reaction R03194 (cobA, F6R98_20375), as in step 6 of reaction sequence 3.
(2) Precorrin 2 => Precorrin 3A. S-Adenosyl-L-methionine + Precorrin 2 <=> S-Adenosyl-L-homocysteine + Precorrin 3A + H+ (R03948, EC 2.1.1.130). Catalysed by precorrin-2/cobalt-factor-2 C20-methyltransferase: cobI.
(3) Precorrin 3A => Precorrin 3B. Reaction R05217. No gene is listed for this step.
(4) Precorrin 3B => Precorrin 4. S-Adenosyl-L-methionine + Precorrin 3B <=> S-Adenosyl-L-homocysteine + Precorrin 4 (R05180, EC 2.1.1.131). Catalysed by precorrin-3B C17-methyltransferase / cobalt-factor III methyltransferase: cobJ.
(5) Precorrin 4 => Precorrin 5. S-Adenosyl-L-methionine + Precorrin 4 <=> S-Adenosyl-L-homocysteine + Precorrin 5 (R05181, EC 2.1.1.133). Catalysed by precorrin-4/cobalt-precorrin-4 C11-methyltransferase: cobM.
(6) Precorrin 5 => Precorrin 6X. Reaction R05219. No gene is listed for this step.
(7) Precorrin 6X => Precorrin 6Y. Reaction R05150. No gene is listed for this step.
(8) Precorrin 6Y => Precorrin 8X. 2 S-Adenosyl-L-methionine + Precorrin 6Y <=> 2 S-Adenosyl-L-homocysteine + Precorrin 8X + CO2 (R05149, EC 2.1.1.132). Catalysed by precorrin-6B C5,15-methyltransferase / cobalt-precorrin-6B C5,C15-methyltransferase: cbiE.
(9) Precorrin 8X <=> Hydrogenobyrinate (R05177, EC 5.4.99.61). Catalysed by precorrin-8X/cobalt-precorrin-8 methylmutase: F6R98_12175.
(10) Hydrogenobyrinate => Hydrogenobyrinate a,c diamide. Hydrogenobyrinate + 2 L-Glutamine + 2 ATP + 2 H2O <=> Hydrogenobyrinate a,c diamide + 2 Orthophosphate + 2 L-Glutamate + 2 ADP (R05224, EC 6.3.5.9). Catalysed by cobyrinic acid a,c-diamide synthase: F6R98_12895.
(11) Hydrogenobyrinate a,c diamide => Cob(II)yrinate a,c diamide. Reaction R05227. No gene is listed for this step.

[Further reactions]
* Coproporphyrin III => Fe-coproporphyrin III. Fe-coproporphyrin III + 2 H+ <=> Coproporphyrin III + Fe2+ (R11329, EC 4.99.1.9). Catalysed by protoporphyrin/coproporphyrin ferrochelatase: F6R98_12610.
* Cob(I)yrinate a,c diamide => Adenosyl cobyrinate a,c diamide. Cob(I)yrinate a,c diamide + ATP <=> Adenosyl cobyrinate a,c diamide + Triphosphate (R05220, EC 2.5.1.17). Catalysed by cob(I)alamin adenosyltransferase: cobO.
* Uroporphyrinogen I => Coproporphyrinogen I. Uroporphyrinogen I <=> Coproporphyrinogen I + 4 CO2 (R04972, EC 4.1.1.37). Catalysed by uroporphyrinogen decarboxylase: hemE, F6R98_15460.
* Fe2+ => Fe3+. Oxygen + 4 Fe2+ + 4 H+ <=> 4 Fe3+ + 2 H2O (R00078, EC 1.16.3.1). Catalysed by bacterioferritin: bfr (F6R98_00115), bfr (F6R98_00120).
* Heme => Heme O. Heme + H2O + trans,trans-Farnesyl diphosphate <=> Heme O + Diphosphate (R07411, EC 2.5.1.141). Catalysed by heme o synthase: F6R98_11440.
* Heme O => Heme A. Heme O + H2O + 2 Acceptor <=> Heme A + 2 Reduced acceptor (R07412, EC 1.17.99.9). Catalysed by heme a synthase: F6R98_03125.
* Cob(I)alamin => Cobamide coenzyme. ATP + Cob(I)alamin <=> Triphosphate + Cobamide coenzyme (R01492, EC 2.5.1.17). Catalysed by cob(I)alamin adenosyltransferase: cobO.
* Cobinamide => Adenosyl cobinamide. ATP + Cobinamide <=> Triphosphate + Adenosyl cobinamide (R07268, EC 2.5.1.17). Catalysed by cob(I)alamin adenosyltransferase: cobO.

This pathway is Porphyrin metabolism - Candidatus Methylospira mobilis.
KEGG pathway mmob00860
Class: Metabolism > Metabolism of cofactors and vitamins

[Modules complete in this genome]
* Heme biosynthesis, plants and bacteria, glutamate => heme (M00121)
* Cobalamin biosynthesis, cobyrinate a,c-diamide => cobalamin (M00122)
* Siroheme biosynthesis, glutamyl-tRNA => siroheme (M00846)
